Target: Eif2b4
Organism: Mus musculus (translated from human by orthology)
Evidence: text mining, prediction, high-throughput screens or automatic expansion of pathway diagrams; not curated as such by hand
Identifier: Q61749
Protein name: Translation initiation factor eIF2B subunit delta

Text-mined or predicted regulation:
- Transcription factors without a cited paper, each regulates transcription of Eif2b4: Ctcf [ENCODE-proximal, PAZAR, DoRothEA confidence D]; Foxp1, Hnf4a [PAZAR, DoRothEA confidence D]; Six5, Tcf4 [ENCODE-proximal]; Thap11 [HOCOMOCO, ReMap, DoRothEA confidence C]